EMBL GEMs Streptomyces nodosus ATCC 14899: Galactose metabolism
Organism: Streptomyces nodosus ATCC 14899
4 reactions and 3 genes.
The model file names no subsystems; reactions are grouped by the subsystem or pathway that their identifiers have in BiGG, VMH, KEGG or MetaCyc, so a group may be only a fragment of its pathway.

- Alpha-D-Galactose 1-phosphate + H+ + UTP ⇌ Diphosphate + UDPgalactose in the cytosol. Galactose 1 phosphate uridylyltransferase (EC 2.7.7.64), encoded by CP978_RS14675.
- H2O + Raffinose → D-Galactose + Sucrose in the cytosol. Raffinose galactohydrolase (EC 3.2.1.22), encoded by CP978_RS29030.
- H2O + Tryptophanyl-beta-D-glucuronide → D-Glucuronate + H+ + L-Tryptophan in the cytosol. Beta-glucuronidase (tryptophanyl), encoded by CP978_RS31675.
- L-Tryptophan + UDP-D-glucuronate ⇌ UDP + Tryptophanyl-beta-D-glucuronide in the cytosol. Glucuronosyltransferase (tryptophanyl), no gene assigned.